Pyruvate fermentation to lactate in Corynebacterium glaucum

Class: Fermentation. Proteins placed by automatic annotation (unreviewed entries).

Sub-pathway: (S)-lactate from pyruvate
Step 1 of 1: L-lactate dehydrogenase (EC 1.1.1.27). Genes: ldh1 (CGLAU_05050, A0A1Q2HVX9)
  (S)-lactate + NAD(+) = pyruvate + NADH + H(+) [RHEA:23444]
